Terpenoid backbone biosynthesis in Thermoanaerobacter pseudethanolicus ATCC 33223
Subsystem of AGORA2 Thermoanaerobacter pseudethanolicus ATCC 33223, a genome-scale metabolic model of Thermoanaerobacter pseudethanolicus ATCC 33223, version 2.01. It holds 14 reactions and 9 genes.

1. 1-deoxy-D-xylulose 5-phosphate synthase (DXPS), EC 4.1.3.37
   Glyceraldehyde 3-phosphate + H+ + Pyruvate → CO2 + 1-deoxy-D-xylulose 5-phosphate  (cytosol)
   Genes: TETH39_RS05630
   MetaNetX MNXR55306

2. 1-deoxy-D-xylulose reductoisomerase, reversible (DXPRIr), EC 1.1.1.267
   1-deoxy-D-xylulose 5-phosphate + H+ + NADPH ⇌ 2-C-methyl-D-erythritol 4-phosphate + NADP+  (cytosol)
   Genes: TETH39_RS06200
   MetaNetX MNXR1818

3. 2-C-methyl-D-erythritol 4-phosphate cytidylyltransferase (MEPCT), EC 2.7.7.60
   2-C-methyl-D-erythritol 4-phosphate + CTP + H+ → 4-(cytidine 5-diphospho)-2-C-methyl-D-erythritol + Diphosphate  (cytosol)
   Genes: TETH39_RS01760
   MetaNetX MNXR69431

4. 4-(cytidine 5-diphospho)-2-C-methyl-D-erythritol kinase (CDPMEK), EC 2.7.1.148
   4-(cytidine 5-diphospho)-2-C-methyl-D-erythritol + ATP → 2-phospho-4-(cytidine 5-diphospho)-2-C-methyl-D-erythritol + ADP + H+  (cytosol)
   Genes: TETH39_RS00895
   MetaNetX MNXR1102

5. 2-C-methyl-D-erythritol 2,4-cyclodiphosphate synthase (MECDPS), EC 4.6.1.12
   2-phospho-4-(cytidine 5-diphospho)-2-C-methyl-D-erythritol → 2-C-methyl-D-erythritol 2,4-cyclodiphosphate + CMP  (cytosol)
   Genes: TETH39_RS01770
   MetaNetX MNXR3474

6. 2C-methyl-D-erythritol 2,4 cyclodiphosphate dehydratase (MECDPDH2), EC 1.17.7.1
   2-C-methyl-D-erythritol 2,4-cyclodiphosphate + NADH → 1-hydroxy-2-methyl-2-(E)-butenyl 4-diphosphate + H2O + NAD+  (cytosol)
   Genes: TETH39_RS06190
   MetaNetX MNXR55700

7. 1-hydroxy-2-methyl-2-(E)-butenyl 4-diphosphate reductase (dmpp) (DMPPS), EC 1.17.1.2
   1-hydroxy-2-methyl-2-(E)-butenyl 4-diphosphate + H+ + NADH → Dimethylallyl diphosphate + H2O + NAD+  (cytosol)
   Genes: TETH39_RS05955
   MetaNetX MNXR68731

8. 4-hydroxy-3-methylbut-2-enyl diphosphate reductase (NADP), reversible (DMPPS2r), EC 1.17.1.2
   1-hydroxy-2-methyl-2-(E)-butenyl 4-diphosphate + H+ + NADPH ⇌ Dimethylallyl diphosphate + H2O + NADP+  (cytosol)
   Genes: TETH39_RS05955
   MetaNetX MNXR71767

9. 1-hydroxy-2-methyl-2-(E)-butenyl 4-diphosphate reductase (ipdp) (IPDPS), EC 1.17.1.2
   1-hydroxy-2-methyl-2-(E)-butenyl 4-diphosphate + H+ + NADH → H2O + Isopentenyl diphosphate + NAD+  (cytosol)
   Genes: TETH39_RS05955
   MetaNetX MNXR55660

10. geranylgeranyltranstransferase (GGTT), EC 2.5.1.81
   2-trans,6-trans,10-trans-geranylgeranyl diphosphate(3-) + Isopentenyl diphosphate → all-trans-Pentaprenyl diphosphate + Diphosphate  (cytosol)
   Genes: TETH39_RS01200 or TETH39_RS01205
   MetaNetX MNXR71442

11. trans-pentaprenyltranstransferase (PPTT), EC 2.5.1.90
   Isopentenyl diphosphate + all-trans-Pentaprenyl diphosphate → all-trans-Hexaprenyl diphosphate + Diphosphate  (cytosol)
   Genes: TETH39_RS01205 or TETH39_RS01200
   MetaNetX MNXR74519

12. trans-hexaprenyltranstransferase (HEXTT), EC 2.5.1.30
   all-trans-Hexaprenyl diphosphate + Isopentenyl diphosphate → all-trans-Heptaprenyl diphosphate + Diphosphate  (cytosol)
   Genes: (TETH39_RS01200 or TETH39_RS01205) and unknown gene
   MetaNetX MNXR69238

13. all-trans-Heptaprenyltransferase (HETT), EC 2.5.1.90
   all-trans-Heptaprenyl diphosphate + Isopentenyl diphosphate → all-trans-Octaprenyl diphosphate + Diphosphate  (cytosol)
   MetaNetX MNXR74518

14. isopentenyl-diphosphateNAD(P)+ oxidoreductase (IPDPS2), EC 1.17.1.2
   1-hydroxy-2-methyl-2-(E)-butenyl 4-diphosphate + H+ + NADPH → H2O + Isopentenyl diphosphate + NADP+  (cytosol)
   Genes: TETH39_RS05955
   MetaNetX MNXR57060

Genes: TETH39_RS00895, TETH39_RS05955, TETH39_RS06200, TETH39_RS05630, TETH39_RS01200, TETH39_RS01205, TETH39_RS06190, TETH39_RS01770, TETH39_RS01760